Organism: Brenneria roseae subsp. americana. Proteins placed by automatic annotation (unreviewed entries).

Sub-pathway: IMP from hypoxanthine
Step 1 of 1: hypoxanthine phosphoribosyltransferase (EC 2.4.2.8). Genes: B4923_18560 (A0A2U1TKM4)
  IMP + diphosphate = hypoxanthine + 5-phospho-alpha-D-ribose 1-diphosphate [RHEA:17973]
  GMP + diphosphate = guanine + 5-phospho-alpha-D-ribose 1-diphosphate [RHEA:25424]

Pathway: IMP biosynthesis via salvage pathway (purine metabolism) in Brenneria roseae subsp. americana.
